# Valine, leucine and isoleucine biosynthesis - Caldanaerobacter subterraneus subsp. tengcongensis
KEGG pathway tte00290
Organism: Caldanaerobacter subterraneus subsp. tengcongensis (Prokaryotes > Bacteria > Clostridia > Caldanaerobacter)
Derived from the reference map by orthology, which does not show that the pathway is active here.
Class: Metabolism > Amino acid metabolism

[Valine/isoleucine biosynthesis, pyruvate => valine / 2-oxobutanoate => isoleucine (module M00019, complete in this genome)]
Step 1: Pyruvate => (S)-2-Acetolactate. (S)-2-Acetolactate + CO2 <=> 2 Pyruvate (R00226, EC 2.2.1.6). Catalysed by acetolactate synthase I/II/III large subunit: IlvB (TTE0021); acetolactate synthase I/III small subunit: IlvH (TTE0014).
Step 2: (S)-2-Acetolactate <=> 3-Hydroxy-3-methyl-2-oxobutanoic acid (R05071, EC 1.1.1.86). Catalysed by ketol-acid reductoisomerase: IlvC (TTE0015).
Step 3: 3-Hydroxy-3-methyl-2-oxobutanoic acid <=> (R)-2,3-Dihydroxy-3-methylbutanoate. (R)-2,3-Dihydroxy-3-methylbutanoate + NADP+ <=> 3-Hydroxy-3-methyl-2-oxobutanoic acid + NADPH + H+ (R04440, EC 1.1.1.86). Catalysed by ketol-acid reductoisomerase: IlvC.
Alternative to steps 2-3: (S)-2-Acetolactate => (R)-2,3-Dihydroxy-3-methylbutanoate. (R)-2,3-Dihydroxy-3-methylbutanoate + NADP+ <=> (S)-2-Acetolactate + NADPH + H+ (R04439, EC 1.1.1.86). Catalysed by ketol-acid reductoisomerase: IlvC.
Step 4: (R)-2,3-Dihydroxy-3-methylbutanoate => 3-Methyl-2-oxobutanoic acid. (R)-2,3-Dihydroxy-3-methylbutanoate <=> 3-Methyl-2-oxobutanoic acid + H2O (R04441, EC 4.2.1.9). Catalysed by dihydroxy-acid dehydratase: IlvD (TTE0020).
Step 5: 3-Methyl-2-oxobutanoic acid => L-Valine. L-Valine + 2-Oxoglutarate <=> 3-Methyl-2-oxobutanoic acid + L-Glutamate (R01214, EC 2.6.1.42). Catalysed by branched-chain amino acid aminotransferase: IlvE (TTE0933).
Step 6: New starting compound: 2-Oxobutanoate => (S)-2-Aceto-2-hydroxybutanoate. Pyruvate + 2-Oxobutanoate <=> (S)-2-Aceto-2-hydroxybutanoate + CO2 (R08648, EC 2.2.1.6). Catalysed by acetolactate synthase I/II/III large subunit: IlvB; acetolactate synthase I/III small subunit: IlvH.
Step 7: (S)-2-Aceto-2-hydroxybutanoate <=> (R)-3-Hydroxy-3-methyl-2-oxopentanoate (R05069, EC 1.1.1.86). Catalysed by ketol-acid reductoisomerase: IlvC.
Step 8: (R)-3-Hydroxy-3-methyl-2-oxopentanoate <=> (R)-2,3-Dihydroxy-3-methylpentanoate. (R)-2,3-Dihydroxy-3-methylpentanoate + NADP+ <=> (R)-3-Hydroxy-3-methyl-2-oxopentanoate + NADPH + H+ (R05068, EC 1.1.1.86). Catalysed by ketol-acid reductoisomerase: IlvC.
Step 9: (R)-2,3-Dihydroxy-3-methylpentanoate => (S)-3-Methyl-2-oxopentanoic acid. (R)-2,3-Dihydroxy-3-methylpentanoate <=> (S)-3-Methyl-2-oxopentanoic acid + H2O (R05070, EC 4.2.1.9). Catalysed by dihydroxy-acid dehydratase: IlvD.
Step 10: (S)-3-Methyl-2-oxopentanoic acid => L-Isoleucine. L-Isoleucine + 2-Oxoglutarate <=> (S)-3-Methyl-2-oxopentanoic acid + L-Glutamate (R02199, EC 2.6.1.42). Catalysed by branched-chain amino acid aminotransferase: IlvE.

[Leucine biosynthesis, 2-oxoisovalerate => 2-oxoisocaproate (module M00432, complete in this genome)]
Step 1: 3-Methyl-2-oxobutanoic acid + Acetyl-CoA => alpha-Isopropylmalate. alpha-Isopropylmalate + CoA <=> Acetyl-CoA + 3-Methyl-2-oxobutanoic acid + H2O (R01213, EC 2.3.3.13). Catalysed by 2-isopropylmalate synthase: LeuA (TTE0016).
Step 2: alpha-Isopropylmalate <=> (2R,3S)-3-Isopropylmalate. alpha-Isopropylmalate <=> 2-Isopropylmaleate + H2O (R03968, EC 4.2.1.33). Catalysed by 3-isopropylmalate/(R)-2-methylmalate dehydratase large subunit: LeuC (TTE0017); 3-isopropylmalate/(R)-2-methylmalate dehydratase small subunit: LeuD (TTE0018). Then: (2R,3S)-3-Isopropylmalate <=> 2-Isopropylmaleate + H2O (R04001, EC 4.2.1.33). Catalysed by 3-isopropylmalate/(R)-2-methylmalate dehydratase large subunit: LeuC; 3-isopropylmalate/(R)-2-methylmalate dehydratase small subunit: LeuD.
Step 3: (2R,3S)-3-Isopropylmalate => 4-Methyl-2-oxopentanoate. (2R,3S)-3-Isopropylmalate + NAD+ <=> (2S)-2-Isopropyl-3-oxosuccinate + NADH + H+ (R04426, EC 1.1.1.85). Catalysed by 3-isopropylmalate dehydrogenase: LeuB (TTE0019). Then: 4-Methyl-2-oxopentanoate + CO2 <=> (2S)-2-Isopropyl-3-oxosuccinate (R01652). Non-enzymatic.

[Isoleucine biosynthesis, pyruvate => 2-oxobutanoate (module M00535, partly present)]
Step 1: Pyruvate => (R)-2-Methylmalate. Reaction R07399. No gene is listed for this step.
Step 2: (R)-2-Methylmalate => 2-Methylmaleate. (R)-2-Methylmalate <=> 2-Methylmaleate + H2O (R03896, EC 4.2.1.35). Catalysed by 3-isopropylmalate/(R)-2-methylmalate dehydratase large subunit: LeuC; 3-isopropylmalate/(R)-2-methylmalate dehydratase small subunit: LeuD.
Step 3: 2-Methylmaleate => D-erythro-3-Methylmalate. 2-Methylmaleate + H2O <=> D-erythro-3-Methylmalate (R03898, EC 4.2.1.35). Catalysed by 3-isopropylmalate/(R)-2-methylmalate dehydratase large subunit: LeuC; 3-isopropylmalate/(R)-2-methylmalate dehydratase small subunit: LeuD.
Step 4: D-erythro-3-Methylmalate => 2-Oxobutanoate. 2-Oxobutanoate + CO2 + NADH + H+ <=> D-erythro-3-Methylmalate + NAD+ (R00994, EC 1.1.1.85). Catalysed by 3-isopropylmalate dehydrogenase: LeuB.

[Further reactions]
3-Methyl-2-oxobutanoic acid => L-Valine. L-Valine + H2O + NAD+ <=> 3-Methyl-2-oxobutanoic acid + Ammonia + NADH + H+ (R01434, EC 1.4.1.9). Catalysed by leucine dehydrogenase: GdhA3 (TTE2202), GdhA4 (TTE2203).
(S)-3-Methyl-2-oxopentanoic acid => L-Isoleucine. L-Isoleucine + NAD+ + H2O <=> (S)-3-Methyl-2-oxopentanoic acid + Ammonia + NADH + H+ (R02196, EC 1.4.1.9). Catalysed by leucine dehydrogenase: GdhA3, GdhA4.
L-Leucine <=> 4-Methyl-2-oxopentanoate. L-Leucine + H2O + NAD+ <=> 4-Methyl-2-oxopentanoate + Ammonia + NADH + H+ (R01088, EC 1.4.1.9). Catalysed by leucine dehydrogenase: GdhA3, GdhA4.
L-Leucine <=> 4-Methyl-2-oxopentanoate. L-Leucine + 2-Oxoglutarate <=> 4-Methyl-2-oxopentanoate + L-Glutamate (R01090, EC 2.6.1.42). Catalysed by branched-chain amino acid aminotransferase: IlvE.

[Modules complete in this genome]
Valine/isoleucine biosynthesis, pyruvate => valine / 2-oxobutanoate => isoleucine (M00019)
Leucine biosynthesis, 2-oxoisovalerate => 2-oxoisocaproate (M00432)
